Organism: Acinetobacter venetianus RAG-1 = CIP 110063. Proteins placed by automatic annotation (unreviewed entries).

Sub-pathway: N-formimidoyl-L-glutamate from L-histidine
Step 1 of 3: histidine ammonia-lyase (EC 4.3.1.3). Genes: hutH (F959_02286, N8ZYZ0)
  L-histidine = trans-urocanate + NH4(+) [RHEA:21232]
Step 2 of 3: urocanate hydratase (EC 4.2.1.49). Genes: hutU (F959_02287, N8YJ69)
  4-imidazolone-5-propanoate = trans-urocanate + H2O [RHEA:13101]
Step 3 of 3: imidazolonepropionase (EC 3.5.2.7). Genes: hutI (F959_02284, N8ZY75)
  4-imidazolone-5-propanoate + H2O = N-formimidoyl-L-glutamate [RHEA:23660]

Sub-pathway: L-glutamate from N-formimidoyl-L-glutamate (hydrolase route)
Step 1 of 1: formimidoylglutamase (EC 3.5.3.8). Genes: hutG (F959_02283, N8YIU2)
  N-formimidoyl-L-glutamate + H2O = formamide + L-glutamate [RHEA:22492]

Pathway: L-histidine degradation into L-glutamate (amino-acid degradation) in Acinetobacter venetianus RAG-1 = CIP 110063.
